holocarboxylase synthetase deficiency pathway
Ictidomys tridecemlineatus, Rat Genome Database Pathway Ontology annotations

The neonatal form of multiple carboxylase deficiency due to defects in holocarboxylase synthetase, the enzyme catalyzing the covalent attachment of biotin to biotin-dependent carboxylases.

Identifier: PW:0002255
Synonyms: Biotin-(propionyl-CoA-carboxylase) ligase deficiency pathway; multiple carboxylase deficiency (neonatal onset) pathway
Parent terms: is a multiple carboxylase deficiency pathway
Evidence codes: ISO sequence orthology

Genes annotated directly (3):
- Btd (biotinidase): ISO from SMPDB
- Hlcs (holocarboxylase synthetase): ISO from SMPDB
- Spcs1 (signal peptidase complex subunit 1): ISO from SMPDB
